Organism: Mus musculus (translated from human by orthology)

Regulation collected from pathway and interaction resources:
1. Irf3 (Interferon regulatory factor 3) activates [this gene product] [HINT, KEGG; PMID 11303025, 14668346, 19349300]
2. Irf7 (Interferon regulatory factor 7) activates [this gene product] [HINT, Wang; PMID 14668346, 19349300]
3. Il2 (Interleukin-2) activates [this gene product] [HPRD, Wang; PMID 3262520]
4. Signalling regulators without a cited paper, each activates [this gene product]: Adra1d, Cyrib, Fos, Ifnb1, Ifng, Ifnl2, Ifnl3, Il4, Jun, Lbr, Ltf, Mas1, Mx2, Myom2, Rela, Stat4, Ticam1, Tlr7, Tlr9 [Wang]; Nfkb1 [KEGG, Wang]
5. Signalling regulators without a cited paper, each inhibits [this gene product]: Map2k1, Prdm1, Ptpn11, Socs1, Socs3 [Wang]
6. Signalling regulators without a cited paper, each acts on [this gene product]: Rps6ka5, Rps6kb1 [PhosphoPoint]
7. Stat1 activates (majority of sources) or inhibits [this gene product] [CytReg, ExTRI, PAZAR, RegNetwork, TRED, TRRUST, DoRothEA confidence D; PMID 10406469, 10586107, 11244574, 11566724, 11591697, 11909852, 11972347, 12356687, 12748307, 1315834, 14978477, 15467722, 15664995, 15714000, 17050680, 17374731, 1756724, 17617740, 17689680, 18024894, 1833631, 18562017, 18616672, 18778729, 19135978, 19561067, 20526365, 20585034, 21659501, 22252317, 22479354, 22589541, 23598529, 7796811, 8034722, 8444884, 8454630, 8509377, 8683106, 8805641, 9325014]
8. Irf1 (Interferon regulatory factor 1) induces transcription of [this gene product] [CytReg, ExTRI, GEREDB, TFe, TRRUST, DoRothEA confidence A; PMID 10321737, 10358173, 10406469, 11473119, 12077266, 12466898, 1371248, 14581002, 15699120, 15722233, 1614874, 1712401, 17617740, 17785777, 19929594, 23542606, 23670564, 2475256, 27012395, 2911367, 7507207, 7559730, 7606736, 7687740, 7957048, 8004672, 8052267, 8062214, 8621447, 8805641, 9078371, 9315689, 9446577, 9625761, 9707562, 9786932, 9831185]
9. Irf3 (Interferon regulatory factor 3) induces transcription of [this gene product] [CytReg, ExTRI, KEGG, TRRUST, DoRothEA confidence A; PMID 10048763, 10692430, 10933732, 10938111, 11162841, 11303025, 11473119, 11846978, 11884139, 12242290, 12821121, 12829834, 15331713, 15741273, 16380379, 16641293, 17785777, 18539711, 18851954, 19193793, 19349300, 20047764, 20638368, 21795596, 22593165, 23028052, 24185615, 24278020, 24535579, 27012395, 8524823, 9446577, 9707562, 9786932, 9877175, 9891032]
10. Irf7 (Interferon regulatory factor 7) induces transcription of [this gene product] [CytReg, ExTRI, GEREDB, KEGG, NTNU.Curated, SIGNOR, TRRUST, DoRothEA confidence A; PMID 10692430, 10933732, 10938111, 11162841, 11303025, 11473119, 11884139, 12077266, 12138184, 12242290, 15265881, 15699120, 16014964, 16175599, 16251417, 16380379, 16612387, 17236232, 17702615, 17785777, 19349300, 19557165, 19798431, 21670437, 21940674, 24185615, 27012395, 9786932, 9877175]
11. Irf2 (Interferon regulatory factor 2) induces transcription of [this gene product] [CytReg, ExTRI; PMID 10321737, 10454342, 1712401, 17202361, 2475256, 7507207, 7559730, 7687740, 8004672, 8062214, 8805641, 9268360, 9625761]
12. Irf5 (Interferon regulatory factor 5) induces transcription of [this gene product] [CytReg, ExTRI, GOA, KEGG, TRRUST, DoRothEA confidence D; PMID 11303025, 12138184, 12600985, 15805103, 17301153, 18332133, 18824541, 20935208, 21133648]
13. Irf8 (Interferon regulatory factor 8) induces transcription of [this gene product] [CytReg, ExTRI; PMID 10590072, 17702615, 17785777, 18055870, 7678054]
14. Rela (Transcription factor p65) induces transcription of [this gene product] [ExTRI, KEGG, TRRUST, DoRothEA confidence A; PMID 15331713, 7957928, 8035474, 9446577]
15. Nfkb1 (Nuclear factor NF-kappa-B p105 subunit) induces transcription of [this gene product] [ExTRI, HOCOMOCO, KEGG, TRRUST, DoRothEA confidence C; PMID 15331713, 7957928, 8035474]
16. Brca1 (Breast cancer type 1 susceptibility protein homolog) induces transcription of [this gene product] [TRRUST; PMID 17374731]
17. Creb1 (Cyclic AMP-responsive element-binding protein 1) induces transcription of [this gene product] [ExTRI, NTNU.Curated; PMID 16380379]
18. Elf4 (ETS-related transcription factor Elf-4) induces transcription of [this gene product] [CytReg; PMID 24185615]
19. Hdac3 (Histone deacetylase 3) represses transcription of [this gene product] [TRRUST; PMID 22685561]
20. Mafb (Transcription factor MafB) induces transcription of [this gene product] [CytReg; PMID 20581830]
21. Myc (Myc proto-oncogene protein) represses transcription of [this gene product] [TRRUST, DoRothEA confidence D; PMID 16270532]
22. Pitx1 (Pituitary homeobox 1) inhibits (majority of sources) or activates [this gene product] [CytReg, ExTRI, TRRUST, DoRothEA confidence D; PMID 12242290]

Target: Ifna7
Identifier: Q810G6